A KEGG organism pathway
Organism: Martelella endophytica (Prokaryotes > Bacteria > Alphaproteobacteria > Martelella)
Genes are placed on KEGG's reference pathway by orthology. The organism may not use every step.

Reactions:
- Geranylgeranyl diphosphate => Prephytoene diphosphate. 2 Geranylgeranyl diphosphate <=> Diphosphate + Prephytoene diphosphate (R02065, EC 2.5.1.32). Catalysed by 15-cis-phytoene synthase: TM49_18025.
- Prephytoene diphosphate => 15-cis-Phytoene. Prephytoene diphosphate <=> Diphosphate + 15-cis-Phytoene (R04218, EC 2.5.1.32). Catalysed by 15-cis-phytoene synthase: TM49_18025.
- Prephytoene diphosphate => 15-cis-Phytoene. Prephytoene diphosphate <=> all-trans-Phytoene + Diphosphate (R07270, EC 2.5.1.32). Catalysed by 15-cis-phytoene synthase: TM49_18025.

Name of this pathway: Carotenoid biosynthesis - Martelella endophytica
KEGG pathway mey00906
Class: Metabolism > Metabolism of terpenoids and polyketides
